# Base excision repair - Guyparkeria halophila
KEGG pathway ghl03410
Organism: Guyparkeria halophila (Prokaryotes > Bacteria > other Gammaproteobacteria > Guyparkeria)
Projected from a reference pathway through KEGG orthologs, so not all of it need apply to this organism.
Class: Genetic Information Processing > Replication and repair

Base excision repair (BER) is the predominant DNA damage repair pathway for the processing of small base lesions, derived from oxidation and alkylation damages. BER is normally defined as DNA repair initiated by lesion-specific DNA glycosylases and completed by either of the two sub-pathways: short-patch BER where only one nucleotide is replaced and long-patch BER where 2-13 nucleotides are replaced. Each sub-pathway of BER relies on the formation of protein complexes that assemble at the site of the DNA lesion and facilitate repair in a coordinated fashion. This process of complex formation appears to provide an increase in specificity and efficiency to the BER pathway, thereby facilitating the maintenance of genome integrity by preventing the accumulation of highly toxic repair intermediates.

## Genes
* nth (GM160_07575): endonuclease III [K10773; EC 3.2.2.-, 4.2.99.18]
* GM160_00210: uracil-DNA glycosylase [K03648; EC 3.2.2.27]
* mutY (GM160_01135): A/G-specific adenine glycosylase [K03575; EC 3.2.2.31]
* mutM (GM160_09680): bifunctional DNA-formamidopyrimidine glycosylase/DNA-(apurinic or apyrimidinic site) lyase [K10563; EC 3.2.2.23, 4.2.99.18]
* xth (GM160_00035): exodeoxyribonuclease III [K01142; EC 3.1.11.2]
* xth (GM160_00120): exodeoxyribonuclease III [K01142; EC 3.1.11.2]
* polA (GM160_05265): DNA polymerase I [K02335; EC 2.7.7.7]
* recJ (GM160_04920): single-stranded-DNA-specific exonuclease RecJ [K07462; EC 3.1.-.-]
* ligA (GM160_00495): NAD-dependent DNA ligase LigA [K01972; EC 6.5.1.2]
